Nitrate reduction (assimilation) in Marinobacter flavimaris

Class: Nitrogen metabolism. Proteins placed by automatic annotation (unreviewed entries).

Other members. Genes: DXI23_08730 (A0A3D8H445)
